Lipoic acid metabolism - Mycobacterium paraintracellulare
KEGG pathway mir00785
Organism: Mycobacterium paraintracellulare (Prokaryotes > Bacteria > Actinomycetota > Mycobacterium)
Derived from the reference map by orthology, which does not show that the pathway is active here.
Class: Metabolism > Metabolism of cofactors and vitamins

## Pyruvate oxidation, pyruvate => acetyl-CoA (module M00307, complete in this genome)
1) Pyruvate + Thiamin diphosphate => 2-(alpha-Hydroxyethyl)thiamine diphosphate. Pyruvate + Thiamin diphosphate <=> 2-(alpha-Hydroxyethyl)thiamine diphosphate + CO2 (R00014, EC 1.2.4.1). Catalysed by pyruvate dehydrogenase E1 component: OCQ_20940.
2) 2-(alpha-Hydroxyethyl)thiamine diphosphate + Enzyme N6-(lipoyl)lysine <=> [Dihydrolipoyllysine-residue acetyltransferase] S-acetyldihydrolipoyllysine + Thiamin diphosphate (R03270, EC 1.2.4.1). Catalysed by pyruvate dehydrogenase E1 component: OCQ_20940.
3) [Dihydrolipoyllysine-residue acetyltransferase] S-acetyldihydrolipoyllysine => Acetyl-CoA + Enzyme N6-(dihydrolipoyl)lysine. Acetyl-CoA + Enzyme N6-(dihydrolipoyl)lysine <=> CoA + [Dihydrolipoyllysine-residue acetyltransferase] S-acetyldihydrolipoyllysine (R02569, EC 2.3.1.12). Catalysed by pyruvate dehydrogenase E2 component (dihydrolipoyllysine-residue acetyltransferase): OCQ_21340.
Alternative to steps 1-3: Pyruvate => Acetyl-CoA. Pyruvate + CoA + NAD+ <=> Acetyl-CoA + CO2 + NADH + H+ (R00209, EC 1.2.1.104). Catalysed by pyruvate dehydrogenase E1 component: OCQ_20940; dihydrolipoyl dehydrogenase: OCQ_46880; pyruvate dehydrogenase E2 component (dihydrolipoyllysine-residue acetyltransferase): OCQ_21340.
4) Enzyme N6-(dihydrolipoyl)lysine <=> Enzyme N6-(lipoyl)lysine. Enzyme N6-(dihydrolipoyl)lysine + NAD+ <=> Enzyme N6-(lipoyl)lysine + NADH + H+ (R07618, EC 1.8.1.4). Catalysed by dihydrolipoyl dehydrogenase: OCQ_46880.

## Lipoic acid biosynthesis, plants and bacteria, octanoyl-ACP => dihydrolipoyl-E2/H (module M00881, complete in this genome)
1) Octanoyl-[acp] => [Lipoyl-carrier protein E2]-N6-octanoyl-L-lysine. Octanoyl-[acp] + Lipoyl-carrier protein E2 <=> [Lipoyl-carrier protein E2]-N6-octanoyl-L-lysine + Acyl-carrier protein (R12427, EC 2.3.1.181). Catalysed by lipoyl(octanoyl) transferase: OCQ_21320.
2) [Lipoyl-carrier protein E2]-N6-octanoyl-L-lysine => Enzyme N6-(dihydrolipoyl)lysine. [Lipoyl-carrier protein E2]-N6-octanoyl-L-lysine + [Fe-S] cluster scaffold protein carrying a [4Fe-4S]2+ cluster + 2 S-Adenosyl-L-methionine + 2 Reduced [2Fe-2S] ferredoxin + 8 H+ <=> Enzyme N6-(dihydrolipoyl)lysine + [Fe-S] cluster scaffold protein + 2 Hydrogen sulfide + 4 Fe2+ + 2 L-Methionine + 2 5'-Deoxyadenosine + 2 Oxidized [2Fe-2S] ferredoxin (R12423, EC 2.8.1.8). Catalysed by lipoyl synthase: OCQ_21310.
3) From the substrate of step 1: Octanoyl-[acp] => [Glycine cleavage system H]-N6-octanoyl-L-lysine. Octanoyl-[acp] + Glycine cleavage system H <=> [Glycine cleavage system H]-N6-octanoyl-L-lysine + Acyl-carrier protein (R12428, EC 2.3.1.181). Catalysed by lipoyl(octanoyl) transferase: OCQ_21320.
4) [Glycine cleavage system H]-N6-octanoyl-L-lysine => Dihydrolipoylprotein. [Glycine cleavage system H]-N6-octanoyl-L-lysine + [Fe-S] cluster scaffold protein carrying a [4Fe-4S]2+ cluster + 2 S-Adenosyl-L-methionine + 2 Reduced [2Fe-2S] ferredoxin + 8 H+ <=> Dihydrolipoylprotein + [Fe-S] cluster scaffold protein + 2 Hydrogen sulfide + 4 Fe2+ + 2 L-Methionine + 2 5'-Deoxyadenosine + 2 Oxidized [2Fe-2S] ferredoxin (R12424, EC 2.8.1.8). Catalysed by lipoyl synthase: OCQ_21310.

## Glycine cleavage system (module M00621, complete in this genome)
1) Glycine + Lipoylprotein <=> [Protein]-S8-aminomethyldihydrolipoyllysine + CO2 (R03425, EC 1.4.4.2). Catalysed by glycine cleavage system P protein (glycine dehydrogenase): OCQ_25720.
2) [Protein]-S8-aminomethyldihydrolipoyllysine + Tetrahydrofolate <=> Dihydrolipoylprotein + 5,10-Methylenetetrahydrofolate + Ammonia (R04125, EC 2.1.2.10). Catalysed by glycine cleavage system T protein (aminomethyltransferase): OCQ_21400.
3) Dihydrolipoylprotein <=> Lipoylprotein. Dihydrolipoylprotein + NAD+ <=> Lipoylprotein + NADH + H+ (R03815, EC 1.8.1.4). Catalysed by dihydrolipoyl dehydrogenase: OCQ_46880.
4) From the substrate of step 2: Glycine + Tetrahydrofolate => Ammonia + 5,10-Methylenetetrahydrofolate. Glycine + Tetrahydrofolate + NAD+ <=> 5,10-Methylenetetrahydrofolate + Ammonia + CO2 + NADH + H+ (R01221, EC 1.4.1.27). Catalysed by glycine cleavage system P protein (glycine dehydrogenase): OCQ_25720; dihydrolipoyl dehydrogenase: OCQ_46880; glycine cleavage system T protein (aminomethyltransferase): OCQ_21400; glycine cleavage system H protein: OCQ_25770.

## Further reactions
Links Enzyme N6-(dihydrolipoyl)lysine + 2-Methylpropanoyl-CoA and [Dihydrolipoyllysine-residue (2-methylpropanoyl)transferase] S-(2-methylpropanoyl)dihydrolipoyllysine. 2-Methylpropanoyl-CoA + Enzyme N6-(dihydrolipoyl)lysine <=> CoA + [Dihydrolipoyllysine-residue (2-methylpropanoyl)transferase] S-(2-methylpropanoyl)dihydrolipoyllysine (R02662, EC 2.3.1.168). Catalysed by 2-oxoisovalerate dehydrogenase E2 component (dihydrolipoyl transacylase): OCQ_15100.
Links Enzyme N6-(dihydrolipoyl)lysine + (S)-2-Methylbutanoyl-CoA and [Dihydrolipoyllysine-residue (2-methylpropanoyl)transferase] S-(2-methylbutanoyl)dihydrolipoyllysine. (S)-2-Methylbutanoyl-CoA + Enzyme N6-(dihydrolipoyl)lysine <=> CoA + [Dihydrolipoyllysine-residue (2-methylpropanoyl)transferase] S-(2-methylbutanoyl)dihydrolipoyllysine (R03174, EC 2.3.1.168). Catalysed by 2-oxoisovalerate dehydrogenase E2 component (dihydrolipoyl transacylase): OCQ_15100.
Links Enzyme N6-(dihydrolipoyl)lysine + 3-Methylbutanoyl-CoA and [Dihydrolipoyllysine-residue (2-methylpropanoyl)transferase] S-(3-methylbutanoyl)dihydrolipoyllysine. 3-Methylbutanoyl-CoA + Enzyme N6-(dihydrolipoyl)lysine <=> CoA + [Dihydrolipoyllysine-residue (2-methylpropanoyl)transferase] S-(3-methylbutanoyl)dihydrolipoyllysine (R04097, EC 2.3.1.168). Catalysed by 2-oxoisovalerate dehydrogenase E2 component (dihydrolipoyl transacylase): OCQ_15100.
2-Oxoglutarate + Thiamin diphosphate => 3-Carboxy-1-hydroxypropyl-ThPP. 2-Oxoglutarate + Thiamin diphosphate <=> 3-Carboxy-1-hydroxypropyl-ThPP + CO2 (R00621, EC 1.2.4.2). Catalysed by multifunctional 2-oxoglutarate metabolism enzyme: OCQ_12920.
3-Carboxy-1-hydroxypropyl-ThPP + Enzyme N6-(lipoyl)lysine <=> [Dihydrolipoyllysine-residue succinyltransferase] S-succinyldihydrolipoyllysine + Thiamin diphosphate (R03316, EC 1.2.4.2). Catalysed by multifunctional 2-oxoglutarate metabolism enzyme: OCQ_12920.
Links Thiamin diphosphate + 3-Methyl-2-oxobutanoic acid and 2-Methyl-1-hydroxypropyl-ThPP. 3-Methyl-2-oxobutanoic acid + Thiamin diphosphate <=> 2-Methyl-1-hydroxypropyl-ThPP + CO2 (R07599, EC 1.2.4.4). Catalysed by 2-oxoisovalerate dehydrogenase E1 component subunit alpha: OCQ_15080; 2-oxoisovalerate dehydrogenase E1 component subunit beta: OCQ_15090.
Links 2-Methyl-1-hydroxypropyl-ThPP + Enzyme N6-(lipoyl)lysine and Thiamin diphosphate + [Dihydrolipoyllysine-residue (2-methylpropanoyl)transferase] S-(2-methylpropanoyl)dihydrolipoyllysine. 2-Methyl-1-hydroxypropyl-ThPP + Enzyme N6-(lipoyl)lysine <=> [Dihydrolipoyllysine-residue (2-methylpropanoyl)transferase] S-(2-methylpropanoyl)dihydrolipoyllysine + Thiamin diphosphate (R07600, EC 1.2.4.4). Catalysed by 2-oxoisovalerate dehydrogenase E1 component subunit alpha: OCQ_15080; 2-oxoisovalerate dehydrogenase E1 component subunit beta: OCQ_15090.
Links Thiamin diphosphate + 4-Methyl-2-oxopentanoate and 3-Methyl-1-hydroxybutyl-ThPP. 4-Methyl-2-oxopentanoate + Thiamin diphosphate <=> 3-Methyl-1-hydroxybutyl-ThPP + CO2 (R07601, EC 1.2.4.4). Catalysed by 2-oxoisovalerate dehydrogenase E1 component subunit alpha: OCQ_15080; 2-oxoisovalerate dehydrogenase E1 component subunit beta: OCQ_15090.
Links 3-Methyl-1-hydroxybutyl-ThPP + Enzyme N6-(lipoyl)lysine and Thiamin diphosphate + [Dihydrolipoyllysine-residue (2-methylpropanoyl)transferase] S-(3-methylbutanoyl)dihydrolipoyllysine. 3-Methyl-1-hydroxybutyl-ThPP + Enzyme N6-(lipoyl)lysine <=> [Dihydrolipoyllysine-residue (2-methylpropanoyl)transferase] S-(3-methylbutanoyl)dihydrolipoyllysine + Thiamin diphosphate (R07602, EC 1.2.4.4). Catalysed by 2-oxoisovalerate dehydrogenase E1 component subunit alpha: OCQ_15080; 2-oxoisovalerate dehydrogenase E1 component subunit beta: OCQ_15090.
Links Thiamin diphosphate + (S)-3-Methyl-2-oxopentanoic acid and 2-Methyl-1-hydroxybutyl-ThPP. (S)-3-Methyl-2-oxopentanoic acid + Thiamin diphosphate <=> 2-Methyl-1-hydroxybutyl-ThPP + CO2 (R07603, EC 1.2.4.4). Catalysed by 2-oxoisovalerate dehydrogenase E1 component subunit alpha: OCQ_15080; 2-oxoisovalerate dehydrogenase E1 component subunit beta: OCQ_15090.
Links 2-Methyl-1-hydroxybutyl-ThPP + Enzyme N6-(lipoyl)lysine and Thiamin diphosphate + [Dihydrolipoyllysine-residue (2-methylpropanoyl)transferase] S-(2-methylbutanoyl)dihydrolipoyllysine. 2-Methyl-1-hydroxybutyl-ThPP + Enzyme N6-(lipoyl)lysine <=> [Dihydrolipoyllysine-residue (2-methylpropanoyl)transferase] S-(2-methylbutanoyl)dihydrolipoyllysine + Thiamin diphosphate (R07604, EC 1.2.4.4). Catalysed by 2-oxoisovalerate dehydrogenase E1 component subunit alpha: OCQ_15080; 2-oxoisovalerate dehydrogenase E1 component subunit beta: OCQ_15090.
[Dihydrolipoyllysine-residue succinyltransferase] S-succinyldihydrolipoyllysine => Succinyl-CoA + Enzyme N6-(dihydrolipoyl)lysine. Succinyl-CoA + Enzyme N6-(dihydrolipoyl)lysine <=> CoA + [Dihydrolipoyllysine-residue succinyltransferase] S-succinyldihydrolipoyllysine (R02570, EC 2.3.1.61). Catalysed by multifunctional 2-oxoglutarate metabolism enzyme: OCQ_12920.

## Modules complete in this genome
Glycine cleavage system (M00621)
Pyruvate oxidation, pyruvate => acetyl-CoA (M00307)
Lipoic acid biosynthesis, plants and bacteria, octanoyl-ACP => dihydrolipoyl-E2/H (M00881)
